beta-Alanine metabolism - Vagococcus fluvialis
KEGG pathway vfv00410
Organism: Vagococcus fluvialis (Prokaryotes > Bacteria > Bacilli > Vagococcus)
The steps and any description are KEGG's general ones. This genome's genes are matched to them by orthology.
Class: Metabolism > Metabolism of other amino acids

[Reactions]
Propanoyl-CoA <=> Propenoyl-CoA. Electron-transferring flavoprotein + Propanoyl-CoA <=> Reduced electron-transferring flavoprotein + Propenoyl-CoA (R04432, EC 1.3.8.1). Catalysed by butyryl-CoA dehydrogenase: K5K99_07325.
3-Aminopropanal => beta-Alanine. 3-Aminopropanal + NAD+ + H2O <=> beta-Alanine + NADH + H+ (R00904, EC 1.2.1.3). Catalysed by aldehyde dehydrogenase (NAD+): K5K99_11060, K5K99_11835.
4-Aminobutyraldehyde => 4-Aminobutanoate. 4-Aminobutyraldehyde + NAD+ + H2O <=> 4-Aminobutanoate + NADH + H+ (R02549, EC 1.2.1.3). Catalysed by aldehyde dehydrogenase (NAD+): K5K99_11060, K5K99_11835.
